MapMan bin: Amino acid metabolism > degradation > branched-chain amino acid > acyl-CoA dehydrogenase oxidation > electron transfer flavoprotein-ubiquinone oxidoreductase (ETF-QO)
Species: Davidia involucrata
Database: MapMan bin assignment (PLAZA 5.0)
Identifier: 4.2.7.8.2
Parent bin: Amino acid metabolism > degradation > branched-chain amino acid > acyl-CoA dehydrogenase oxidation

Genes assigned to this bin (2):
- Dinv44151
- Dinv44175
